UDP-alpha-D-glucuronate biosynthesis in Rhodopirellula maiorica SM1

Class: Nucleotide-sugar biosynthesis. Proteins placed by automatic annotation (unreviewed entries).

Sub-pathway: UDP-alpha-D-glucuronate from UDP-alpha-D-glucose
Step 1 of 1: UDP-glucose 6-dehydrogenase (EC 1.1.1.22). Genes: RMSM_05331 (M5RE50)
  UDP-alpha-D-glucose + 2 NAD(+) + H2O = UDP-alpha-D-glucuronate + 2 NADH + 3 H(+) [RHEA:23596]
